# Necroptosis - Struthio camelus australis (South African ostrich)
KEGG pathway scam04217
Organism: Struthio camelus australis (South African ostrich) (Eukaryotes > Animals > Birds > Palaeognathae)
Projected from a reference pathway through KEGG orthologs, so not all of it need apply to this organism.
Class: Cellular Processes > Cell growth and death

[Interactions and regulation (reference wiring, genes placed by orthology)]
104151452 [CYBB] activates CAMK2D/CAMK2G/CAMK2A.
CAMK2D/CAMK2G/CAMK2A indirectly activates the complex of SLC25A5 group (SLC25A5, SLC25A4, SLC25A31, SLC25A6) + VDAC1/VDAC2/VDAC3 + PPID.
TNFSF10 activates 104147536 [TNFRSF10A_B].
104147536 [TNFRSF10A_B] activates RIPK1.
TNFRSF1A activates TRADD.
TRADD binds TRAF2/TRAF5 and RIPK1.
TRAF2/TRAF5 binds BIRC2/XIAP.
BIRC2/XIAP inhibits RIPK1 by ubiquitination.
SPATA2/104143982 [SPATA2] activates CYLD/104142511 [CYLD].
CYLD/104142511 [CYLD] activates RIPK1.
CFLAR inhibits CASP8/104150169 [CASP8].
CASP8/104150169 [CASP8] inhibits CYLD/104142511 [CYLD] and RIPK1.
The complex of VDAC1/VDAC2/VDAC3 + PPID binds SLC25A5 group.
FASLG activates FAS.
IFNB1 group (IFNB1, IFNG, 104147423 [IFNA], 104152576 [IFNB]) activates IFNAR1 group (IFNAR1, IFNAR2, IFNGR1, IFNGR2).
IFNAR1 group activates JAK1/JAK2/TYK2.
JAK1/JAK2/TYK2 activates STAT1/STAT3/STAT4.
STAT1/STAT3/STAT4 induces expression of EIF2AK2 and RIPK1.
RIPK1 indirectly inhibits SLC25A5 group.
EIF2AK2 activates RIPK1.
USP21 activates RIPK1.
SQSTM1 activates RIPK1.
HSP90AB1/HSP90AA1 activates RIPK1.
Calcium cation activates PLA2G4B group (PLA2G4B, PLA2G4A, 104150403 [PLA2G4], 104150404 [PLA2G4], 104150405 [PLA2G4], 104150428 [PLA2G4], 104150429 [PLA2G4], 104150430 [PLA2G4], 104150431 [PLA2G4], 104150432 [PLA2G4], 104150433 [PLA2G4]) and CAPN11/CAPN2.
MAPK9/MAPK10/MAPK8 indirectly inhibits FTH1.
PARP1 activates Calcium cation.
CAPN11/CAPN2 activates BID.
TLR3 activates TICAM1.
HSP90AB1/HSP90AA1 activates MLKL.
MLKL activates PGAM5 and 104149788 [NLRP3].
104149788 [NLRP3] binds 104146224 [CASP1].
PGAM5 activates DNM1L by dephosphorylation.
104145397 [H2A] group (104145397 [H2A], 104145803 [H2A], 104145810 [H2A], 104145815 [H2A], 104145844 [H2A], 104148911 [H2A], 104153494 [H2A], 104153738 [H2A], 104148447 [H2A], 104138647 [H2A], 104138717 [H2A], 104144583 [H2A]) binds the complex of AIFM1 + PPIA.
CHMP2A group (CHMP2A, CHMP2B, CHMP4B, CHMP4C, CHMP6, VPS4B, CHMP1B, CHMP1A, CHMP5, CHMP7) binds MLKL.
104146224 [CASP1] activates IL1B.

[Genes]
TNFRSF1A (104153670): tumor necrosis factor receptor superfamily member 1A [K03158]
TRADD (104146290): tumor necrosis factor receptor type 1-associated DEATH domain protein [K03171]
TRAF2 (104139746): TNF receptor-associated factor 2 isoform X1 [K03173; EC 2.3.2.27]
TRAF5 (104140281): LOW QUALITY PROTEIN: TNF receptor-associated factor 5 [K09849]
RIPK1 (104146121): receptor-interacting serine/threonine-protein kinase 1 [K02861; EC 2.7.11.1]
BIRC2 (104151766): baculoviral IAP repeat-containing protein 2 [K16060]
XIAP (104150010): E3 ubiquitin-protein ligase XIAP [K04725; EC 2.3.2.27]
104143982: uncharacterized protein LOC104143982 [K17595]
SPATA2 (104141667): spermatogenesis-associated protein 2 [K17595]
104142511: ubiquitin carboxyl-terminal hydrolase CYLD-like isoform X1 [K08601; EC 3.4.19.12]
CYLD (104146322): LOW QUALITY PROTEIN: ubiquitin carboxyl-terminal hydrolase CYLD [K08601; EC 3.4.19.12]
CASP8 (104150167): caspase-8 [K04398; EC 3.4.22.61]
104150169: caspase-8-like [K04398; EC 3.4.22.61]
CFLAR (104150171): CASP8 and FADD-like apoptosis regulator isoform X1 [K04724]
104151452: cytochrome b-245 heavy chain [K21421; EC 1.-.-.-]
CAMK2D (104138027): calcium/calmodulin-dependent protein kinase type II subunit delta isoform X1 [K04515; EC 2.7.11.17]
CAMK2G (104141763): calcium/calmodulin-dependent protein kinase type II subunit gamma isoform X1 [K04515; EC 2.7.11.17]
CAMK2A (104142190): calcium/calmodulin-dependent protein kinase type II subunit alpha [K04515; EC 2.7.11.17]
SLC25A5 (104142214): ADP/ATP translocase 2 [K05863]
SLC25A4 (104145258): ADP/ATP translocase 1 [K05863]
SLC25A31 (104149659): ADP/ATP translocase 4 [K05863]
SLC25A6 (104138690): ADP/ATP translocase 3 [K05863]
PPID (104145631): peptidyl-prolyl cis-trans isomerase D [K05864; EC 5.2.1.8]
VDAC1 (104146920): voltage-dependent anion-selective channel protein 1 [K05862]
VDAC2 (104141752): voltage-dependent anion-selective channel protein 2 [K15040]
VDAC3 (104148757): voltage-dependent anion-selective channel protein 3 isoform X1 [K15041]
GLUD1 (104151127): glutamate dehydrogenase 1, mitochondrial [K00261; EC 1.4.1.3]
104139777: glutamine synthetase [K01915; EC 6.3.1.2]
GLUL (104142667): glutamine synthetase [K01915; EC 6.3.1.2]
PYGL (104145535): glycogen phosphorylase, liver form [K00688; EC 2.4.1.1]
PYGB (104142940): glycogen phosphorylase, brain form [K00688; EC 2.4.1.1]
MAPK9 (104142382): mitogen-activated protein kinase 9 isoform X1 [K04440; EC 2.7.11.24]
MAPK10 (104145156): mitogen-activated protein kinase 10 [K04440; EC 2.7.11.24]
MAPK8 (104146010): mitogen-activated protein kinase 8 isoform X1 [K04440; EC 2.7.11.24]
FTH1 (104139309): ferritin heavy chain [K00522; EC 1.16.3.1]
104150403: LOW QUALITY PROTEIN: cytosolic phospholipase A2 epsilon-like [K16342; EC 3.1.1.4]
104150404: cytosolic phospholipase A2 epsilon-like [K16342; EC 3.1.1.4]
104150405: cytosolic phospholipase A2 zeta-like [K16342; EC 3.1.1.4]
PLA2G4B (104150425): cytosolic phospholipase A2 beta [K16342; EC 3.1.1.4]
104150428: cytosolic phospholipase A2 epsilon-like [K16342; EC 3.1.1.4]
104150429: cytosolic phospholipase A2 epsilon-like [K16342; EC 3.1.1.4]
104150430: LOW QUALITY PROTEIN: cytosolic phospholipase A2 epsilon-like [K16342; EC 3.1.1.4]
104150431: cytosolic phospholipase A2 epsilon-like [K16342; EC 3.1.1.4]
104150432: cytosolic phospholipase A2 epsilon-like [K16342; EC 3.1.1.4]
104150433: LOW QUALITY PROTEIN: cytosolic phospholipase A2 zeta-like [K16342; EC 3.1.1.4]
PLA2G4A (104142613): cytosolic phospholipase A2 [K16342; EC 3.1.1.4]
CAPN11 (104151698): calpain-11 [K01367; EC 3.4.22.52]
CAPN2 (104151845): calpain-2 catalytic subunit [K03853; EC 3.4.22.53]
MLKL (104147218): mixed lineage kinase domain-like protein [K08849; EC 2.7.11.1]
PGAM5 (104138912): serine/threonine-protein phosphatase PGAM5, mitochondrial [K15637; EC 3.1.3.16]
DNM1L (104147302): dynamin-1-like protein isoform X1 [K17065; EC 3.6.5.5]
104149788: NACHT, LRR and PYD domains-containing protein 3-like [K12800]
104146224: caspase-1-like [K01370; EC 3.4.22.36]
IL1B (104148037): interleukin-1 beta [K04519]
CHMP2A (104147746): charged multivesicular body protein 2a [K12191]
CHMP2B (104143958): charged multivesicular body protein 2b [K12192]
CHMP4B (104147960): charged multivesicular body protein 4b [K12194]
CHMP4C (104153547): charged multivesicular body protein 4c [K24782]
CHMP6 (104149187): charged multivesicular body protein 6 [K12195]
VPS4B (104145930): vacuolar protein sorting-associated protein 4B [K12196]
CHMP1B (104152372): charged multivesicular body protein 1b [K12197]
CHMP1A (104141081): charged multivesicular body protein 1a [K12197]
CHMP5 (104145270): charged multivesicular body protein 5 [K12198]
CHMP7 (104138198): charged multivesicular body protein 7 [K15053]
HMGB1 (104151580): high mobility group protein B1 [K10802]
TNFSF10 (104143325): LOW QUALITY PROTEIN: tumor necrosis factor ligand superfamily member 10 [K04721]
104147536: tumor necrosis factor receptor superfamily member 10A-like [K04722]
FASLG (104142697): tumor necrosis factor ligand superfamily member 6 [K04389]
FAS (104146044): tumor necrosis factor receptor superfamily member 6 [K04390]
IFNB1 (104145483): interferon beta [K05414]
104147423: interferon alpha-2-like [K05414]
104152576: interferon type B-like [K05415]
IFNG (104142049): interferon gamma [K04687]
IFNAR1 (104139454): interferon alpha/beta receptor 1 [K05130]
IFNAR2 (104139456): interferon alpha/beta receptor 2 isoform X1 [K05131]
IFNGR1 (104153174): interferon gamma receptor 1 [K05132]
IFNGR2 (104139451): interferon gamma receptor 2 isoform X1 [K05133]
JAK1 (104153079): tyrosine-protein kinase JAK1 isoform X1 [K11217; EC 2.7.10.2]
JAK2 (104142583): tyrosine-protein kinase JAK2 [K04447; EC 2.7.10.2]
TYK2 (104141134): non-receptor tyrosine-protein kinase TYK2 [K11219; EC 2.7.10.2]
STAT1 (104143404): signal transducer and activator of transcription 1-alpha/beta [K11220]
STAT3 (104143581): signal transducer and activator of transcription 3 isoform X1 [K04692]
STAT4 (104143405): signal transducer and activator of transcription 4 [K11222]
EIF2AK2 (104151675): interferon-induced, double-stranded RNA-activated protein kinase [K16195; EC 2.7.11.1]
TLR4 (104139792): toll-like receptor 4 [K10160]
TICAM1 (104145946): TIR domain-containing adapter molecule 1 [K05842]
TLR3 (104145245): toll-like receptor 3 [K05401]
USP21 (104139677): LOW QUALITY PROTEIN: ubiquitin carboxyl-terminal hydrolase 21 [K21634; EC 3.4.19.12]
SQSTM1 (104142261): sequestosome-1 isoform X1 [K14381]
HSP90AB1 (104151701): heat shock protein HSP 90-beta [K04079]
HSP90AA1 (104144461): heat shock protein HSP 90-alpha [K04079]
TNFAIP3 (104153150): tumor necrosis factor alpha-induced protein 3 isoform X1 [K11859; EC 3.4.19.12]
PARP1 (104151503): poly [ADP-ribose] polymerase 1 [K24070; EC 2.4.2.30]
BID (104147264): BH3-interacting domain death agonist [K04726]
AIFM1 (104142863): apoptosis-inducing factor 1, mitochondrial [K04727; EC 1.-.-.-]
104145397: histone H2A-beta, sperm-like [K11251]
104145803: histone H2A type 2-C [K11251]
104145810: histone H2A-IV-like [K11251]
104145815: histone H2A.J [K11251]
104145844: histone H2A type 2-C-like [K11251]
104148911: histone H2A.V [K11251]
104153494: histone H2A.Z [K11251]
104153738: histone H2A type 2-C-like [K11251]
104148447: core histone macro-H2A.1 isoform X1 [K11251]
104138647: histone H2A-beta, sperm-like [K11251]
104138717: histone H2A-beta, sperm-like [K11251]
104144583: core histone macro-H2A.2 [K11251]
PPIA (104148038): peptidyl-prolyl cis-trans isomerase A [K03767; EC 5.2.1.8]
BCL2 (104145935): apoptosis regulator Bcl-2 [K02161]
